A KEGG organism pathway
Organism: Numida meleagris (helmeted guineafowl) (Eukaryotes > Animals > Birds > Galliformes)
The steps and any description are KEGG's general ones. This genome's genes are matched to them by orthology.

## Genes
* FUT8 (110402009): alpha-(1,6)-fucosyltransferase isoform X1 [K00717; EC 2.4.1.68]
* B4GALT1 (110389893): LOW QUALITY PROTEIN: beta-1,4-galactosyltransferase 1 [K07966; EC 2.4.1.22, 2.4.1.90, 2.4.1.38, 2.4.1.-]
* B4GALT2 (110402248): beta-1,4-galactosyltransferase 2 isoform X1 [K07967; EC 2.4.1.22, 2.4.1.90, 2.4.1.38, 2.4.1.-]
* 110390460: beta-1,4-galactosyltransferase 3-like [K07968; EC 2.4.1.90, 2.4.1.38, 2.4.1.-]
* 110399414: beta-1,4-galactosyltransferase 3-like isoform X1 [K07968; EC 2.4.1.90, 2.4.1.38, 2.4.1.-]
* B3GNT2 (110395871): N-acetyllactosaminide beta-1,3-N-acetylglucosaminyltransferase 2 [K00741; EC 2.4.1.149]
* 110404460: carbohydrate sulfotransferase 6-like isoform X1 [K09671; EC 2.8.2.-]
* B4GALT4 (110399397): beta-1,4-galactosyltransferase 4 isoform X1 [K07969; EC 2.4.1.90, 2.4.1.275, 2.4.1.-]
* B3GNT7 (110398995): UDP-GlcNAc:betaGal beta-1,3-N-acetylglucosaminyltransferase 7 isoform X1 [K09664; EC 2.4.1.-]
* CHST1 (110401825): carbohydrate sulfotransferase 1 [K01022; EC 2.8.2.21]
* ST3GAL3 (110402236): CMP-N-acetylneuraminate-beta-1,4-galactoside alpha-2,3-sialyltransferase isoform X1 [K00781; EC 2.4.3.6]
* CHST2 (110398312): carbohydrate sulfotransferase 2 [K04745; EC 2.8.2.-]
* CHST4 (110404461): carbohydrate sulfotransferase 4 isoform X1 [K04746; EC 2.8.2.-]
* ST3GAL1 (110393609): CMP-N-acetylneuraminate-beta-galactosamide- alpha-2,3-sialyltransferase 1 [K00780; EC 2.4.3.2, 2.4.3.4]
* ST3GAL2 (110404254): CMP-N-acetylneuraminate-beta-galactosamide- alpha-2,3-sialyltransferase 2 [K03368; EC 2.4.3.2, 2.4.3.4]

The pathway described above: Glycosaminoglycan biosynthesis - keratan sulfate - Numida meleagris (helmeted guineafowl)
KEGG pathway nmel00533
Class: Metabolism > Glycan biosynthesis and metabolism
